L-lysine degradation via saccharopine pathway in Shimwellia blattae DSM 4481 = NBRC 105725

Class: Amino-acid degradation. Proteins placed by automatic annotation (unreviewed entries).

Sub-pathway: glutaryl-CoA from L-lysine
Step 6 of 6: dihydrolipoyllysine-residue succinyltransferase (EC 2.3.1.61). Genes: sucB (EBL_c26670, I2BB42)
  N(6)-[(R)-dihydrolipoyl]-L-lysyl-[protein] + succinyl-CoA = N(6)-[(R)-S(8)-succinyldihydrolipoyl]-L-lysyl-[protein] + CoA [RHEA:15213]
